Organism: Spirodela polyrhiza
Source: MapMan bin assignment (MapMan store resource 545)

Component CPSF160/Yhh1 (1):
spipo1g0093900

Phosphatase component Ssu72 (1):
spipo3g0050100

Component CPSF100/Ydh1 (1):
spipo22g0014300

Nuclease component CPSF73-I (1):
spipo0g0102800

Nuclease component CPSF73-II (1):
spipo5g0051500

Component CPSF30/Yth1 (1):
spipo8g0026400

Component Pfs2/FY (1):
spipo22g0004900

Ubiquitin ligase component PQT3/MPE1 (1):
spipo15g0011700

Component Symplekin/Pta1 (2):
spipo3g0093500, spipo29g0018100

MapMan bin: RNA processing > RNA modification > mRNA polyadenylation > Cleavage and Polyadenylation Specificity Factor (CPSF) complex
Identifier: 16.2.2.2
Parent bin: RNA processing > RNA modification > mRNA polyadenylation
Child terms with annotated genes: RNA processing > RNA modification > mRNA polyadenylation > Cleavage and Polyadenylation Specificity Factor (CPSF) complex > component CPSF160/Yhh1 (1); RNA processing > RNA modification > mRNA polyadenylation > Cleavage and Polyadenylation Specificity Factor (CPSF) complex > phosphatase component Ssu72 (1); RNA processing > RNA modification > mRNA polyadenylation > Cleavage and Polyadenylation Specificity Factor (CPSF) complex > component CPSF100/Ydh1 (1); RNA processing > RNA modification > mRNA polyadenylation > Cleavage and Polyadenylation Specificity Factor (CPSF) complex > nuclease component CPSF73-I (1); RNA processing > RNA modification > mRNA polyadenylation > Cleavage and Polyadenylation Specificity Factor (CPSF) complex > nuclease component CPSF73-II (1); RNA processing > RNA modification > mRNA polyadenylation > Cleavage and Polyadenylation Specificity Factor (CPSF) complex > component CPSF30/Yth1 (1); RNA processing > RNA modification > mRNA polyadenylation > Cleavage and Polyadenylation Specificity Factor (CPSF) complex > component Pfs2/FY (1); RNA processing > RNA modification > mRNA polyadenylation > Cleavage and Polyadenylation Specificity Factor (CPSF) complex > ubiquitin ligase component PQT3/MPE1 (1); RNA processing > RNA modification > mRNA polyadenylation > Cleavage and Polyadenylation Specificity Factor (CPSF) complex > component Symplekin/Pta1 (2)
